(R)-pantothenate biosynthesis in Hymenobacter qilianensis

Class: Cofactor biosynthesis. Proteins placed by automatic annotation (unreviewed entries).

Sub-pathway: (R)-pantoate from 3-methyl-2-oxobutanoate
Step 1 of 2: 3-methyl-2-oxobutanoate hydroxymethyltransferase (EC 2.1.2.11). Genes: panB (H9L05_11605, A0A7H0GRB4)
  (6R)-5,10-methylene-5,6,7,8-tetrahydrofolate + 3-methyl-2-oxobutanoate + H2O = 2-dehydropantoate + (6S)-5,6,7,8-tetrahydrofolate [RHEA:11824]

Sub-pathway: beta-alanine from L-aspartate
Step 1 of 1: aspartate 1-decarboxylase (EC 4.1.1.11). Genes: panD (H9L05_07315, A0A7H0GYM8)
  L-aspartate + H(+) = beta-alanine + CO2 [RHEA:19497]

Sub-pathway: (R)-pantothenate from (R)-pantoate and beta-alanine
Step 1 of 1: pantoate--beta-alanine ligase (AMP-forming) (EC 6.3.2.1). Genes: panC (H9L05_07305, A0A7H0GYM7)
  (R)-pantoate + beta-alanine + ATP = (R)-pantothenate + AMP + diphosphate + H(+) [RHEA:10912]
